Organism: Cyanidioschyzon merolae
Source: MapMan bin assignment (Mercator4 X4, Ensembl Plants 39)

Genes assigned to this bin (1):
- CYME_CMM160C (similar to TFIIH subunit TFB2)

MapMan bin: RNA biosynthesis > RNA polymerase II-dependent transcription > pre-initiation complex > TFIIh basal transcription factor complex > TFB2-type subunit
Identifier: 15.3.2.6.5
Parent bin: RNA biosynthesis > RNA polymerase II-dependent transcription > pre-initiation complex > TFIIh basal transcription factor complex
